UDP-alpha-D-xylose biosynthesis in Gemmatirosa kalamazoonensis

Class: Nucleotide-sugar biosynthesis. Proteins placed by automatic annotation (unreviewed entries).

Other members. Genes: J421_0145 (W0RB70)
